# Non-homologous end-joining - Mycobacteroides chelonae
KEGG pathway mche03450
Organism: Mycobacteroides chelonae (Prokaryotes > Bacteria > Actinomycetota > Mycobacteroides)
Genes are placed on KEGG's reference pathway by orthology. The organism may not use every step.
Only part of this genome's gene assignments is listed here.
Class: Genetic Information Processing > Replication and repair

Nonhomologous end joining (NHEJ) eliminates DNA double-strand breaks (DSBs) by direct ligation. NHEJ involves binding of the KU heterodimer to double-stranded DNA ends, recruitment of DNA-PKcs (MRX complex in yeast), processing of ends, and recruitment of the DNA ligase IV (LIG4)-XRCC4 complex, which brings about ligation. A recent study shows that bacteria accomplish NHEJ using just two proteins (Ku and DNA ligase), whereas eukaryotes require many factors. NHEJ repairs DSBs at all stages of the cell cycle, bringing about the ligation of two DNA DSBs without the need for sequence homology, and so is error-prone.

Genes
* BB28_05145: ATP-dependent DNA ligase [K01971; EC 6.5.1.1]
* BB28_22385: DNA polymerase [K01971; EC 6.5.1.1]
* BB28_05140: DNA repair protein [K10979]
